Pathway: Type II diabetes mellitus - Mirounga angustirostris (Northern elephant seal)
KEGG pathway mano04930
Organism: Mirounga angustirostris (Northern elephant seal) (Eukaryotes > Animals > Mammals > Carnivora)
Projected from a reference pathway through KEGG orthologs, so not all of it need apply to this organism.
Only part of this genome's gene assignments is listed here.
Class: Human Diseases > Endocrine and metabolic disease

Insulin resistance is strongly associated with type II diabetes. "Diabetogenic" factors including FFA, TNFalpha and cellular stress induce insulin resistance through inhibition of IRS1 functions. Serine/threonine phosphorylation, interaction with SOCS, regulation of the expression, modification of the cellular localization, and degradation represent the molecular mechanisms stimulated by them. Various kinases (ERK, JNK, IKKbeta, PKCzeta, PKCtheta and mTOR) are involved in this process. The development of type II diabetes requires impaired beta-cell function. Chronic hyperglycemia has been shown to induce multiple defects in beta-cells. Hyperglycemia has been proposed to lead to large amounts of reactive oxygen species (ROS) in beta-cells, with subsequent damage to cellular components including PDX-1. Loss of PDX-1, a critical regulator of insulin promoter activity, has also been proposed as an important mechanism leading to beta-cell dysfunction. Although there is little doubt as to the importance of genetic factors in type II diabetes, genetic analysis is difficult due to complex interaction among multiple susceptibility genes and between genetic and environmental factors. Genetic studies have therefore given very diverse results. Kir6.2 and IRS are two of the candidate genes. It is known that Kir6.2 and IRS play central roles in insulin secretion and insulin signal transmission, respectively.

## Interactions and regulation (reference wiring, genes placed by orthology)
* ADIPOQ acts indirectly on SLC2A4.
* INS activates INSR.
* INSR activates IRS1 and IRS1 group (IRS1, IRS2, IRS4, 123844805 [IRS3]).
* INSR acts indirectly on MAPK3/MAPK1.
* IRS1 group activates PIK3CD group (PIK3CD, PIK3CA, PIK3CB, PIK3R2, PIK3R1, PIK3R3).
* PIK3CD group acts indirectly on SLC2A4 and MTOR.
* MTOR inhibits IRS1 group by phosphorylation.
* IRS1 activates PIK3CD group.
* MAPK3/MAPK1 acts indirectly on IRS1 group.
* TNF acts indirectly on IKBKB, MAPK8/MAPK10/MAPK9 and MTOR.
* MAPK8/MAPK10/MAPK9 inhibits IRS1 group by phosphorylation.
* MAPK8/MAPK10/MAPK9 is linked to Fatty acid (relation type not given).
* IKBKB inhibits IRS1 group by phosphorylation.
* IKBKB is linked to Fatty acid (relation type not given).
* SOCS1 group (SOCS1, SOCS2, SOCS3, SOCS4) inhibits IRS1 group and INSR.
* PRKCE/PRKCD inhibits IRS1 group by phosphorylation.
* PRKCE/PRKCD is linked to D-Glucose (relation type not given).
* PDX1 induces expression of INS.
* ABCC8 is linked to ATP (relation type not given).
* ABCC8 acts indirectly on CACNA1A group (CACNA1A, CACNA1B, CACNA1C, CACNA1D, CACNA1E, CACNA1G).
* CACNA1A group is linked to INS via Calcium cation.
* KCNJ11 is linked to ATP and Potassium cation (relation type not given).
* KCNJ11 acts indirectly on CACNA1A group.
* MAFA induces expression of INS.
* SLC2A2 is linked to D-Glucose (relation type not given).
* HKDC1 group (HKDC1, HK1, HK2, HK3, GCK) is linked to D-Glucose (relation type not given).
* HKDC1 group acts indirectly on PKLR/123863301 [PK].
* PKLR/123863301 [PK] is linked to Pyruvate (relation type not given).

## Genes
* HKDC1 (123845473): hexokinase [K00844; EC 2.7.1.1]
* HK1 (123846501): hexokinase [K00844; EC 2.7.1.1]
* HK2 (123851136): hexokinase [K00844; EC 2.7.1.1]
* HK3 (123861459): hexokinase [K00844; EC 2.7.1.1]
* 123863301: pyruvate kinase [K00873; EC 2.7.1.40]
* PIK3CD (123860097): phosphatidylinositol-4,5-bisphosphate 3-kinase catalytic subunit alpha/beta/delta [K00922; EC 2.7.1.153]
* PIK3CA (123863609): phosphatidylinositol-4,5-bisphosphate 3-kinase catalytic subunit alpha/beta/delta [K00922; EC 2.7.1.153]
* PIK3CB (123863778): phosphatidylinositol-4,5-bisphosphate 3-kinase catalytic subunit alpha/beta/delta [K00922; EC 2.7.1.153]
* PIK3R2 (123833933): phosphoinositide-3-kinase regulatory subunit alpha/beta/delta [K02649]
* PIK3R1 (123858722): phosphoinositide-3-kinase regulatory subunit alpha/beta/delta [K02649]
* PIK3R3 (123859654): phosphoinositide-3-kinase regulatory subunit alpha/beta/delta [K02649]
* TNF (123836918): tumor necrosis factor superfamily, member 2 [K03156]
* CACNA1A (123834035): voltage-dependent calcium channel P/Q type alpha-1A [K04344]
* MAPK3 (123844599): mitogen-activated protein kinase 1/3 [K04371; EC 2.7.11.24]
* MAPK1 (123852845): mitogen-activated protein kinase 1/3 [K04371; EC 2.7.11.24]
* MAPK8 (123846619): mitogen-activated protein kinase 8/9/10 (c-Jun N-terminal kinase) [K04440; EC 2.7.11.24]
* MAPK10 (123848431): mitogen-activated protein kinase 8/9/10 (c-Jun N-terminal kinase) [K04440; EC 2.7.11.24]
* MAPK9 (123855200): mitogen-activated protein kinase 8/9/10 (c-Jun N-terminal kinase) [K04440; EC 2.7.11.24]
* INS (123856329): insulin [K04526]
* INSR (123863073): insulin receptor [K04527; EC 2.7.10.1]
* SOCS1 (123842357): suppressor of cytokine signaling 1 [K04694]
* SOCS2 (123843431): suppressor of cytokine signaling 2 [K04695]
* SOCS3 (123853711): suppressor of cytokine signaling 3 [K04696]
* SOCS4 (123861617): suppressor of cytokine signaling 4 [K04697]
* CACNA1B (123850199): voltage-dependent calcium channel N type alpha-1B [K04849]
* CACNA1C (123844091): voltage-dependent calcium channel L type alpha-1C [K04850]
* CACNA1D (123833708): voltage-dependent calcium channel L type alpha-1D [K04851]
* CACNA1E (123846143): voltage-dependent calcium channel R type alpha-1E [K04852]
* CACNA1G (123854129): voltage-dependent calcium channel T type alpha-1G [K04854]
* KCNJ11 (123857330): potassium inwardly-rectifying channel subfamily J member 11 [K05004]
* ABCC8 (123857328): ATP-binding cassette subfamily C (CFTR/MRP) member 8 [K05032]
* PRKCD (123833713): novel protein kinase C delta type [K06068; EC 2.7.11.13]
* IRS2 (123839892): insulin receptor substrate 2 [K07187]
* SLC2A4 (123854587): MFS transporter, SP family, solute carrier family 2 (facilitated glucose transporter), member 4 [K07191]
* MTOR (123860076): serine/threonine-protein kinase mTOR [K07203; EC 2.7.11.1]
* IKBKB (123847978): inhibitor of nuclear factor kappa-B kinase subunit beta [K07209; EC 2.7.11.10]
* ADIPOQ (123863533): adiponectin [K07296]
* SLC2A2 (123834594): MFS transporter, SP family, solute carrier family 2 (facilitated glucose transporter), member 2 [K07593]
* PDX1 (123838584): insulin promoter factor 1 [K07594]
* MAFA (123858674): transcription factor MAFA [K07595]
* PKLR (123845261): pyruvate kinase isozymes R/L [K12406; EC 2.7.1.40]
* GCK (123836038): glucokinase [K12407; EC 2.7.1.2]
* IRS1 (123838785): insulin receptor substrate 1 [K16172]
* 123844805: insulin receptor substrate 3 [K17445]
* IRS4 (123844431): insulin receptor substrate 4 [K17446]
* PRKCE (123851354): novel protein kinase C epsilon type [K18050; EC 2.7.11.13]
